# O-Antigen nucleotide sugar biosynthesis - Pleomorphomonas sp. SM30
KEGG pathway pleo00541
Organism: Pleomorphomonas sp. SM30 (Prokaryotes > Bacteria > Alphaproteobacteria > Pleomorphomonas)
The steps and any description are KEGG's general ones. This genome's genes are matched to them by orthology.
Class: Metabolism > Glycan biosynthesis and metabolism

## dTDP-L-Rha biosynthesis, Glc-1P => dTDP-L-Rha (module M00793, complete in this genome)
Step 1: D-Glucose 1-phosphate => dTDP-glucose. dTTP + D-Glucose 1-phosphate <=> Diphosphate + dTDP-glucose (R02328, EC 2.7.7.24). Catalysed by glucose-1-phosphate thymidylyltransferase: rmlA (OHA_1_01737).
Step 2: dTDP-glucose => dTDP-4-oxo-6-deoxy-D-glucose. dTDP-glucose <=> dTDP-4-oxo-6-deoxy-D-glucose + H2O (R06513, EC 4.2.1.46). Catalysed by dTDP-glucose 4,6-dehydratase: rffG (OHA_1_01735).
Step 3: dTDP-4-oxo-6-deoxy-D-glucose <=> dTDP-4-dehydro-beta-L-rhamnose (R06514, EC 5.1.3.13). Catalysed by dTDP-4-dehydrorhamnose 3,5-epimerase: rfbC (OHA_1_01734).
Step 4: dTDP-4-dehydro-beta-L-rhamnose => dTDP-L-rhamnose. dTDP-L-rhamnose + NADP+ <=> dTDP-4-dehydro-beta-L-rhamnose + NADPH + H+ (R02777, EC 1.1.1.133). Catalysed by dTDP-4-dehydrorhamnose reductase: rmlD (OHA_1_01736).

## GDP-D-Rha biosynthesis, GDP-Man => GDP-D-Rha (module M01018, complete in this genome)
Step 1: GDP-mannose => GDP-4-dehydro-6-deoxy-D-mannose. GDP-mannose <=> GDP-4-dehydro-6-deoxy-D-mannose + H2O (R00888, EC 4.2.1.47). Catalysed by GDPmannose 4,6-dehydratase: gmd (OHA_1_01732).
Step 2: GDP-4-dehydro-6-deoxy-D-mannose => GDP-6-deoxy-D-mannose. GDP-6-deoxy-D-mannose + NAD+ <=> GDP-4-dehydro-6-deoxy-D-mannose + NADH + H+ (R03397, EC 1.1.1.281). Catalysed by GDP-4-dehydro-6-deoxy-D-mannose reductase: rmd (OHA_1_01728). Alternatively: GDP-6-deoxy-D-mannose + NADP+ <=> GDP-4-dehydro-6-deoxy-D-mannose + NADPH + H+ (R03399, EC 1.1.1.281). Catalysed by GDP-4-dehydro-6-deoxy-D-mannose reductase: rmd.

## Further reactions
UDP-glucose => UDP-glucuronate. UDP-glucose + H2O + 2 NAD+ <=> UDP-glucuronate + 2 NADH + 2 H+ (R00286, EC 1.1.1.22). Catalysed by UDPglucose 6-dehydrogenase: tuaD (OHA_1_01724).
CDP-3,6-dideoxy-D-glucose <=> CDP-3,6-dideoxy-D-mannose (R04266, EC 5.1.3.10). Catalysed by CDP-paratose 2-epimerase: rfbE (OHA_1_01494).
UDP-N-acetyl-alpha-D-glucosamine => UDP-N-acetyl-2-amino-2-deoxy-D-glucuronate. UDP-N-acetyl-alpha-D-glucosamine + 2 NAD+ + H2O <=> UDP-N-acetyl-2-amino-2-deoxy-D-glucuronate + 2 NADH + 2 H+ (R00421, EC 1.1.1.136). Catalysed by UDP-N-acetyl-D-glucosamine dehydrogenase: wbpA (OHA_1_02524).
UDP-N-acetyl-alpha-D-glucosamine <=> UDP-N-acetyl-D-mannosamine (R00420, EC 5.1.3.14). Catalysed by UDP-N-acetylglucosamine 2-epimerase (non-hydrolysing): wbpI (OHA_1_02513).
D-Mannose 1-phosphate <=> GDP-mannose. GTP + D-Mannose 1-phosphate <=> Diphosphate + GDP-mannose (R00885, EC 2.7.7.13). Catalysed by mannose-1-phosphate guanylyltransferase / mannose-6-phosphate isomerase: manC1 (OHA_1_01731).
D-Glucose 1-phosphate <=> UDP-glucose. UTP + D-Glucose 1-phosphate <=> Diphosphate + UDP-glucose (R00289, EC 2.7.7.9). Catalysed by UTP--glucose-1-phosphate uridylyltransferase: gtaB (OHA_1_03508).
N-Acetyl-alpha-D-glucosamine 1-phosphate => UDP-N-acetyl-alpha-D-glucosamine. UTP + N-Acetyl-alpha-D-glucosamine 1-phosphate <=> Diphosphate + UDP-N-acetyl-alpha-D-glucosamine (R00416, EC 2.7.7.23). Catalysed by bifunctional UDP-N-acetylglucosamine pyrophosphorylase / glucosamine-1-phosphate N-acetyltransferase: glmU (OHA_1_03924).

## Other genes on the map
OHA_1_00929: 3 beta-hydroxysteroid dehydrogenase/Delta5-4-isomerase [K01784; EC 5.1.3.2]
galE (OHA_1_02984): UDP-glucose 4-epimerase [K01784; EC 5.1.3.2]
OHA_1_01725: UDP-glucose 4-epimerase [K08679; EC 5.1.3.6]

## Modules complete in this genome
dTDP-L-Rha biosynthesis, Glc-1P => dTDP-L-Rha (M00793)
GDP-D-Rha biosynthesis, GDP-Man => GDP-D-Rha (M01018)
